MapMan bin: DNA damage response > mismatch repair (MMR) > MSH2-x mismatch repair heterodimer components
Species: Secale cereale
Database: MapMan bin assignment (PLAZA 5.0)
Identifier: 14.7.1
Parent bin: DNA damage response > mismatch repair (MMR)
Child terms with annotated genes: DNA damage response > mismatch repair (MMR) > MSH2-x mismatch repair heterodimer components > component MSH2 (1); DNA damage response > mismatch repair (MMR) > MSH2-x mismatch repair heterodimer components > component MSH3 (1); DNA damage response > mismatch repair (MMR) > MSH2-x mismatch repair heterodimer components > component MSH6 (1); DNA damage response > mismatch repair (MMR) > MSH2-x mismatch repair heterodimer components > component MSH7 (1)

DNA damage response > mismatch repair (MMR) > MSH2-x mismatch repair heterodimer components > component MSH2 (1):
- GWHGASIY001490

DNA damage response > mismatch repair (MMR) > MSH2-x mismatch repair heterodimer components > component MSH3 (1):
GWHGASIY009614

DNA damage response > mismatch repair (MMR) > MSH2-x mismatch repair heterodimer components > component MSH6 (1):
GWHGASIY026119

DNA damage response > mismatch repair (MMR) > MSH2-x mismatch repair heterodimer components > component MSH7 (1):
- GWHGASIY013809
